MapMan bin: Photosynthesis > photophosphorylation > photosystem II > repair and reassembly cycle > stabilizing factor (ELIP)
Species: Brassica rapa
Database: MapMan bin assignment (PLAZA 5.0)
Identifier: 1.1.1.4.3
Parent bin: Photosynthesis > photophosphorylation > photosystem II > repair and reassembly cycle

Genes assigned to this bin (4):
BraA03t13441Z, BraA01t02211Z, BraA01t03359Z, BraA05t21476Z
